A KEGG organism pathway
Organism: Selenomonas sp. oral taxon 920 (Prokaryotes > Bacteria > other Bacillota > Selenomonas)
Derived from the reference map by orthology, which does not show that the pathway is active here.

[Reactions]
L-Formylkynurenine => L-Kynurenine. L-Formylkynurenine + H2O <=> Formate + L-Kynurenine (R01959, EC 3.5.1.9). Catalysed by arylformamidase: BCS37_02340, BCS37_10750.
Formylanthranilate => Anthranilate. Formylanthranilate + H2O <=> Formate + Anthranilate (R00988, EC 3.5.1.9). Catalysed by arylformamidase: BCS37_02340, BCS37_10750.
5-Hydroxy-N-formylkynurenine => 5-Hydroxykynurenine. 5-Hydroxy-N-formylkynurenine + H2O <=> 5-Hydroxykynurenine + Formate (R04911, EC 3.5.1.9). Catalysed by arylformamidase: BCS37_02340, BCS37_10750.

The pathway described above: Tryptophan metabolism - Selenomonas sp. oral taxon 920
KEGG pathway selt00380
Class: Metabolism > Amino acid metabolism
